A6K3V8
Organism: Rattus norvegicus (translated from human by orthology)
Identifier: A6K3V8

Regulation collected from pathway and interaction resources:
- Gsk3b inhibits A6K3V8 [ACSN, REACH, SIGNOR, Sparser; PMID 19557001, 23717519]
- Prkn inhibits A6K3V8 [SIGNOR; PMID 25101677]
- Tp53 (Cellular tumor antigen p53) activates A6K3V8 [SPIKE, Wang; PMID 18431400]
- Txnip (Thioredoxin-interacting protein) activates A6K3V8 [SIGNOR; PMID 21460850]
- A6HC66 induces transcription of A6K3V8 [DoRothEA-A, GEREDB, HTRIdb, PAZAR, TFe, DoRothEA confidence A; PMID 17307335, 19828020, 20176937]
- Atf4 (Cyclic AMP-dependent transcription factor ATF-4) induces transcription of A6K3V8 [ExTRI, GEREDB, HOCOMOCO, ReMap, SIGNOR, TRRUST, DoRothEA confidence A; PMID 19059405, 19114033, 19439225]
- Elk1 (ETS domain-containing protein Elk-1) induces transcription of A6K3V8 [DoRothEA-reviews, ExTRI, NTNU.Curated, DoRothEA confidence A; PMID 15751966, 16008523, 19687146]
- Sp1 (Transcription factor Sp1) induces transcription of A6K3V8 [ExTRI, GEREDB, NTNU.Curated, ReMap, RegNetwork, TRED, DoRothEA confidence B; PMID 15180327, 17307335]
- Tp53 (Cellular tumor antigen p53) induces transcription of A6K3V8 [DoRothEA-reviews, GEREDB, PAZAR, ReMap, RegNetwork, TRED, DoRothEA confidence A; PMID 19210572, 18431400]
- A6KC47 induces transcription of A6K3V8 [ExTRI, NTNU.Curated, PAZAR, ReMap, TRRUST, DoRothEA confidence A; PMID 21123297]
- Cebpb (CCAAT/enhancer-binding protein beta) induces transcription of A6K3V8 [ExTRI, GEREDB, NTNU.Curated; PMID 19439225]
- Epas1 regulates transcription of A6K3V8 [PAZAR, ReMap, DoRothEA confidence B; PMID 20061373]
- Foxp3 regulates transcription of A6K3V8 [HTRIdb; PMID 20554955]
- Nfatc3 (Nuclear factor of activated T-cells, cytoplasmic 3) induces transcription of A6K3V8 [ExTRI, NTNU.Curated; PMID 22696685]
- Binding partners, no direction known: Hspa4 [HPRD, SPIKE; PMID 16713569]; Lrif1 [HPRD, SPIKE; PMID 16169070]